Treponema pallidum UAB165xi

Carbohydrate-active enzymes of this genome, by CAZy family (locus or protein name [GenBank protein]).
Taxonomy ID: 160
Lineage: cellular organisms; Bacteria; Pseudomonadati; Spirochaetota; Spirochaetia; Treponematales; Treponemataceae; Treponema
Glycoside Hydrolases (GH) in 5 proteins; GlycosylTransferases (GT) in 5 proteins; Carbohydrate-Binding Modules (CBM) in 7 proteins

GH23 (1): KD952_00210 [QUK71442.1]
GH23+CBM50+CBM50 (1): KD952_03110 [QUK71046.1]
GH57 (2): KD952_00760 [QUK71539.1]; KD952_01780 [QUK71710.1]
GH63 (1): KD952_04615 [QUK71312.1]
GT26 (1): KD952_01410 [QUK71649.1]
GT28 (1): KD952_02605 (MurG) [QUK71851.1]
GT51 (1): KD952_03535 [QUK71117.1]
GT119 (2): KD952_02485 (RodA) [QUK71834.1]; KD952_01925 (FtsW) [QUK71736.1]
CBM50 (4): KD952_03540 [QUK71903.1]; KD952_00205 [QUK71441.1]; KD952_01315 [QUK71634.1]; KD952_00800 [QUK71547.1]
CBM50+CBM50 (2): KD952_04295 [QUK71257.1]; KD952_02200 [QUK71786.1]